MapMan bin: Solute transport > carrier-mediated transport > MPC pyruvate carrier complex
Species: Lotus japonicus
Database: MapMan bin assignment (PLAZA 5.0)
Identifier: 24.2.22
Parent bin: Solute transport > carrier-mediated transport
Child terms with annotated genes: Solute transport > carrier-mediated transport > MPC pyruvate carrier complex > component MPC1 (2); Solute transport > carrier-mediated transport > MPC pyruvate carrier complex > component MPC2 (1)

Solute transport > carrier-mediated transport > MPC pyruvate carrier complex > component MPC1 (2):
- Lj5g0005551
- Lj1g0007853

Solute transport > carrier-mediated transport > MPC pyruvate carrier complex > component MPC2 (1):
Lj6g0012984
